Fatty acid degradation - Pan troglodytes (chimpanzee)
KEGG pathway ptr00071
Organism: Pan troglodytes (chimpanzee) (Eukaryotes > Animals > Mammals > Primates)
Genes are placed on KEGG's reference pathway by orthology. The organism may not use every step.
Class: Metabolism > Lipid metabolism

beta-Oxidation (module M00087, complete in this genome):
1) Palmitoyl-CoA => trans-Hexadec-2-enoyl-CoA. Palmitoyl-CoA + FAD <=> trans-Hexadec-2-enoyl-CoA + FADH2 (R01279, EC 1.3.3.6, 1.3.8.7, 1.3.8.8, 1.3.8.9). Catalysed by acyl-CoA oxidase: ACOX1 (454895), ACOX3 (461115); acyl-CoA dehydrogenase: ACADM (469356); long-chain-acyl-CoA dehydrogenase: ACADL (459914); very long chain acyl-CoA dehydrogenase: ACADVL (455237).
2) trans-Hexadec-2-enoyl-CoA <=> (S)-3-Hydroxyhexadecanoyl-CoA. (S)-3-Hydroxyhexadecanoyl-CoA <=> trans-Hexadec-2-enoyl-CoA + H2O (R04738, EC 4.2.1.17). Catalysed by enoyl-CoA hydratase: ECHS1 (747936); enoyl-CoA hydratase / 3-hydroxyacyl-CoA dehydrogenase / 3,2-trans-enoyl-CoA isomerase: EHHADH (460996); enoyl-CoA hydratase / long-chain 3-hydroxyacyl-CoA dehydrogenase: HADHA (459079).
3) (S)-3-Hydroxyhexadecanoyl-CoA <=> 3-Oxopalmitoyl-CoA. (S)-3-Hydroxyhexadecanoyl-CoA + NAD+ <=> 3-Oxopalmitoyl-CoA + NADH + H+ (R04737, EC 1.1.1.211, 1.1.1.35). Catalysed by 3-hydroxyacyl-CoA dehydrogenase: HADH (461424); enoyl-CoA hydratase / 3-hydroxyacyl-CoA dehydrogenase / 3,2-trans-enoyl-CoA isomerase: EHHADH; enoyl-CoA hydratase / long-chain 3-hydroxyacyl-CoA dehydrogenase: HADHA.
4) 3-Oxopalmitoyl-CoA <=> Tetradecanoyl-CoA + Acetyl-CoA. Tetradecanoyl-CoA + Acetyl-CoA <=> CoA + 3-Oxopalmitoyl-CoA (R03991, EC 2.3.1.16). Catalysed by acetyl-CoA acyltransferase 2: ACAA2 (455414); acetyl-CoA acyltransferase: HADHB (459080); acetyl-CoA acyltransferase 1: ACAA1 (460268).
5) Tetradecanoyl-CoA => trans-Tetradec-2-enoyl-CoA. Tetradecanoyl-CoA + FAD <=> trans-Tetradec-2-enoyl-CoA + FADH2 (R03990, EC 1.3.3.6, 1.3.8.7, 1.3.8.8, 1.3.8.9). Catalysed by acyl-CoA oxidase: ACOX1, ACOX3; acyl-CoA dehydrogenase: ACADM; long-chain-acyl-CoA dehydrogenase: ACADL; very long chain acyl-CoA dehydrogenase: ACADVL.
6) trans-Tetradec-2-enoyl-CoA <=> (S)-3-Hydroxytetradecanoyl-CoA. (S)-3-Hydroxytetradecanoyl-CoA <=> trans-Tetradec-2-enoyl-CoA + H2O (R04740, EC 4.2.1.17). Catalysed by enoyl-CoA hydratase: ECHS1; enoyl-CoA hydratase / 3-hydroxyacyl-CoA dehydrogenase / 3,2-trans-enoyl-CoA isomerase: EHHADH; enoyl-CoA hydratase / long-chain 3-hydroxyacyl-CoA dehydrogenase: HADHA.
7) (S)-3-Hydroxytetradecanoyl-CoA <=> 3-Oxotetradecanoyl-CoA. (S)-3-Hydroxytetradecanoyl-CoA + NAD+ <=> 3-Oxotetradecanoyl-CoA + NADH (R04739, EC 1.1.1.211, 1.1.1.35). Catalysed by 3-hydroxyacyl-CoA dehydrogenase: HADH; enoyl-CoA hydratase / 3-hydroxyacyl-CoA dehydrogenase / 3,2-trans-enoyl-CoA isomerase: EHHADH; enoyl-CoA hydratase / long-chain 3-hydroxyacyl-CoA dehydrogenase: HADHA.
8) 3-Oxotetradecanoyl-CoA <=> Lauroyl-CoA + Acetyl-CoA. Lauroyl-CoA + Acetyl-CoA <=> CoA + 3-Oxotetradecanoyl-CoA (R03858, EC 2.3.1.16). Catalysed by acetyl-CoA acyltransferase 2: ACAA2; acetyl-CoA acyltransferase: HADHB; acetyl-CoA acyltransferase 1: ACAA1.
9) Lauroyl-CoA => 2-trans-Dodecenoyl-CoA. Lauroyl-CoA + FAD <=> 2-trans-Dodecenoyl-CoA + FADH2 (R03857, EC 1.3.3.6, 1.3.8.7, 1.3.8.8). Catalysed by acyl-CoA oxidase: ACOX1, ACOX3; acyl-CoA dehydrogenase: ACADM; long-chain-acyl-CoA dehydrogenase: ACADL.
10) 2-trans-Dodecenoyl-CoA <=> (S)-3-Hydroxydodecanoyl-CoA. (S)-3-Hydroxydodecanoyl-CoA <=> 2-trans-Dodecenoyl-CoA + H2O (R04170, EC 4.2.1.17). Catalysed by enoyl-CoA hydratase: ECHS1; enoyl-CoA hydratase / 3-hydroxyacyl-CoA dehydrogenase / 3,2-trans-enoyl-CoA isomerase: EHHADH; enoyl-CoA hydratase / long-chain 3-hydroxyacyl-CoA dehydrogenase: HADHA.
11) (S)-3-Hydroxydodecanoyl-CoA <=> 3-Oxododecanoyl-CoA. (S)-3-Hydroxydodecanoyl-CoA + NAD+ <=> 3-Oxododecanoyl-CoA + NADH + H+ (R04741, EC 1.1.1.211, 1.1.1.35). Catalysed by 3-hydroxyacyl-CoA dehydrogenase: HADH; enoyl-CoA hydratase / 3-hydroxyacyl-CoA dehydrogenase / 3,2-trans-enoyl-CoA isomerase: EHHADH; enoyl-CoA hydratase / long-chain 3-hydroxyacyl-CoA dehydrogenase: HADHA.
12) 3-Oxododecanoyl-CoA <=> Decanoyl-CoA + Acetyl-CoA. Decanoyl-CoA + Acetyl-CoA <=> CoA + 3-Oxododecanoyl-CoA (R04742, EC 2.3.1.16). Catalysed by acetyl-CoA acyltransferase 2: ACAA2; acetyl-CoA acyltransferase: HADHB; acetyl-CoA acyltransferase 1: ACAA1.
13) Decanoyl-CoA => trans-Dec-2-enoyl-CoA. Decanoyl-CoA + FAD <=> trans-Dec-2-enoyl-CoA + FADH2 (R04754, EC 1.3.3.6, 1.3.8.7, 1.3.8.8). Catalysed by acyl-CoA oxidase: ACOX1, ACOX3; acyl-CoA dehydrogenase: ACADM; long-chain-acyl-CoA dehydrogenase: ACADL.
14) trans-Dec-2-enoyl-CoA <=> (S)-Hydroxydecanoyl-CoA. (S)-Hydroxydecanoyl-CoA <=> trans-Dec-2-enoyl-CoA + H2O (R04744, EC 4.2.1.17). Catalysed by enoyl-CoA hydratase: ECHS1; enoyl-CoA hydratase / 3-hydroxyacyl-CoA dehydrogenase / 3,2-trans-enoyl-CoA isomerase: EHHADH; enoyl-CoA hydratase / long-chain 3-hydroxyacyl-CoA dehydrogenase: HADHA.
15) (S)-Hydroxydecanoyl-CoA <=> 3-Oxodecanoyl-CoA. (S)-Hydroxydecanoyl-CoA + NAD+ <=> 3-Oxodecanoyl-CoA + NADH + H+ (R04743, EC 1.1.1.211, 1.1.1.35). Catalysed by 3-hydroxyacyl-CoA dehydrogenase: HADH; enoyl-CoA hydratase / 3-hydroxyacyl-CoA dehydrogenase / 3,2-trans-enoyl-CoA isomerase: EHHADH; enoyl-CoA hydratase / long-chain 3-hydroxyacyl-CoA dehydrogenase: HADHA.
16) 3-Oxodecanoyl-CoA <=> Octanoyl-CoA + Acetyl-CoA. Octanoyl-CoA + Acetyl-CoA <=> CoA + 3-Oxodecanoyl-CoA (R03778, EC 2.3.1.16). Catalysed by acetyl-CoA acyltransferase 2: ACAA2; acetyl-CoA acyltransferase: HADHB; acetyl-CoA acyltransferase 1: ACAA1.
17) Octanoyl-CoA => trans-Oct-2-enoyl-CoA. Octanoyl-CoA + FAD <=> trans-Oct-2-enoyl-CoA + FADH2 (R03777, EC 1.3.3.6, 1.3.8.7, 1.3.8.8). Catalysed by acyl-CoA oxidase: ACOX1, ACOX3; acyl-CoA dehydrogenase: ACADM; long-chain-acyl-CoA dehydrogenase: ACADL.
18) trans-Oct-2-enoyl-CoA <=> (S)-3-Hydroxyoctanoyl-CoA. (S)-3-Hydroxyoctanoyl-CoA <=> trans-Oct-2-enoyl-CoA + H2O (R04746, EC 4.2.1.17). Catalysed by enoyl-CoA hydratase: ECHS1; enoyl-CoA hydratase / 3-hydroxyacyl-CoA dehydrogenase / 3,2-trans-enoyl-CoA isomerase: EHHADH; enoyl-CoA hydratase / long-chain 3-hydroxyacyl-CoA dehydrogenase: HADHA.
19) (S)-3-Hydroxyoctanoyl-CoA <=> 3-Oxooctanoyl-CoA. (S)-3-Hydroxyoctanoyl-CoA + NAD+ <=> 3-Oxooctanoyl-CoA + NADH + H+ (R04745, EC 1.1.1.211, 1.1.1.35). Catalysed by 3-hydroxyacyl-CoA dehydrogenase: HADH; enoyl-CoA hydratase / 3-hydroxyacyl-CoA dehydrogenase / 3,2-trans-enoyl-CoA isomerase: EHHADH; enoyl-CoA hydratase / long-chain 3-hydroxyacyl-CoA dehydrogenase: HADHA.
20) 3-Oxooctanoyl-CoA <=> Hexanoyl-CoA + Acetyl-CoA. Hexanoyl-CoA + Acetyl-CoA <=> CoA + 3-Oxooctanoyl-CoA (R04747, EC 2.3.1.16). Catalysed by acetyl-CoA acyltransferase 2: ACAA2; acetyl-CoA acyltransferase: HADHB; acetyl-CoA acyltransferase 1: ACAA1.
21) Hexanoyl-CoA => trans-Hex-2-enoyl-CoA. Hexanoyl-CoA + FAD <=> trans-Hex-2-enoyl-CoA + FADH2 (R04751, EC 1.3.3.6, 1.3.8.1, 1.3.8.5, 1.3.8.7, 1.3.8.8). Catalysed by acyl-CoA oxidase: ACOX1, ACOX3; butyryl-CoA dehydrogenase: ACADS (742921); acyl-CoA dehydrogenase: ACADM; long-chain-acyl-CoA dehydrogenase: ACADL; short-chain 2-methylacyl-CoA dehydrogenase: ACADSB (745464).
22) trans-Hex-2-enoyl-CoA <=> (S)-Hydroxyhexanoyl-CoA. (S)-Hydroxyhexanoyl-CoA <=> trans-Hex-2-enoyl-CoA + H2O (R04749, EC 4.2.1.17). Catalysed by enoyl-CoA hydratase: ECHS1; enoyl-CoA hydratase / 3-hydroxyacyl-CoA dehydrogenase / 3,2-trans-enoyl-CoA isomerase: EHHADH; enoyl-CoA hydratase / long-chain 3-hydroxyacyl-CoA dehydrogenase: HADHA.
23) (S)-Hydroxyhexanoyl-CoA <=> 3-Oxohexanoyl-CoA. (S)-Hydroxyhexanoyl-CoA + NAD+ <=> 3-Oxohexanoyl-CoA + NADH + H+ (R04748, EC 1.1.1.211, 1.1.1.35). Catalysed by 3-hydroxyacyl-CoA dehydrogenase: HADH; enoyl-CoA hydratase / 3-hydroxyacyl-CoA dehydrogenase / 3,2-trans-enoyl-CoA isomerase: EHHADH; enoyl-CoA hydratase / long-chain 3-hydroxyacyl-CoA dehydrogenase: HADHA.
24) 3-Oxohexanoyl-CoA <=> Butanoyl-CoA + Acetyl-CoA. Acetyl-CoA + Butanoyl-CoA <=> CoA + 3-Oxohexanoyl-CoA (R01177, EC 2.3.1.16, 2.3.1.9). Catalysed by acetyl-CoA C-acetyltransferase: ACAT1 (451528), ACAT2 (741276); acetyl-CoA acyltransferase 2: ACAA2; acetyl-CoA acyltransferase: HADHB; acetyl-CoA acyltransferase 1: ACAA1.
25) Butanoyl-CoA => Crotonoyl-CoA. Butanoyl-CoA + FAD <=> FADH2 + Crotonoyl-CoA (R01175, EC 1.3.3.6, 1.3.8.1, 1.3.8.7). Catalysed by acyl-CoA oxidase: ACOX1, ACOX3; butyryl-CoA dehydrogenase: ACADS; acyl-CoA dehydrogenase: ACADM; short-chain 2-methylacyl-CoA dehydrogenase: ACADSB.
26) Crotonoyl-CoA <=> (S)-3-Hydroxybutanoyl-CoA. (S)-3-Hydroxybutanoyl-CoA <=> Crotonoyl-CoA + H2O (R03026, EC 4.2.1.17). Catalysed by enoyl-CoA hydratase: ECHS1; enoyl-CoA hydratase / 3-hydroxyacyl-CoA dehydrogenase / 3,2-trans-enoyl-CoA isomerase: EHHADH; enoyl-CoA hydratase / long-chain 3-hydroxyacyl-CoA dehydrogenase: HADHA.
27) (S)-3-Hydroxybutanoyl-CoA <=> Acetoacetyl-CoA. (S)-3-Hydroxybutanoyl-CoA + NAD+ <=> Acetoacetyl-CoA + NADH + H+ (R01975, EC 1.1.1.35). Catalysed by 3-hydroxyacyl-CoA dehydrogenase: HADH; enoyl-CoA hydratase / 3-hydroxyacyl-CoA dehydrogenase / 3,2-trans-enoyl-CoA isomerase: EHHADH.
28) Acetoacetyl-CoA <=> Acetyl-CoA. 2 Acetyl-CoA <=> CoA + Acetoacetyl-CoA (R00238, EC 2.3.1.16, 2.3.1.9). Catalysed by acetyl-CoA C-acetyltransferase: ACAT1, ACAT2; acetyl-CoA acyltransferase 2: ACAA2; acetyl-CoA acyltransferase: HADHB; acetyl-CoA acyltransferase 1: ACAA1.

Further reactions:
Hexadecanoic acid <=> Palmitoyl-CoA. ATP + Hexadecanoic acid + CoA <=> AMP + Palmitoyl-CoA + Diphosphate (R01280, EC 6.2.1.3). Catalysed by long-chain-fatty-acid---CoA ligase: ACSL5 (450739), ACSL3 (459974), ACSL1 (461631), ACSL6 (462044), ACSL4 (740279); long-chain-fatty-acid---CoA ligase: ACSBG1 (453566), ACSBG2 (455634).
L-Palmitoylcarnitine => Palmitoyl-CoA. Palmitoyl-CoA + L-Carnitine <=> CoA + L-Palmitoylcarnitine (R01923, EC 2.3.1.21). Catalysed by carnitine O-palmitoyltransferase 1, liver isoform: CPT1A (451382); carnitine O-palmitoyltransferase 2: CPT2 (737945); carnitine O-palmitoyltransferase 1, muscle isoform: CPT1B (470253); carnitine O-palmitoyltransferase 1, brain isoform: CPT1C (748258).
Glutaryl-CoA => Crotonoyl-CoA. Glutaryl-CoA + FAD <=> FADH2 + Crotonoyl-CoA + CO2 (R02487, EC 1.3.8.6). Catalysed by glutaryl-CoA dehydrogenase: GCDH (455754).
cis,cis-3,6-Dodecadienoyl-CoA <=> trans,cis-Lauro-2,6-dienoyl-CoA (R04756, EC 5.3.3.8). Catalysed by enoyl-CoA hydratase / 3-hydroxyacyl-CoA dehydrogenase / 3,2-trans-enoyl-CoA isomerase: EHHADH; Delta3-Delta2-enoyl-CoA isomerase: ECI1 (750080); Delta3-Delta2-enoyl-CoA isomerase: ECI2 (471843).
Primary alcohol <=> Aldehyde. Primary alcohol + NAD+ <=> Aldehyde + NADH + H+ (R00623, EC 1.1.1.1). Catalysed by S-(hydroxymethyl)glutathione dehydrogenase / alcohol dehydrogenase: 100610180, 129144434, 129144437, ADH5 (743928); alcohol dehydrogenase 1/7: ADH1B (461396), ADH7 (471257), ADH1A (744064), ADH1C (744176); alcohol dehydrogenase 6: ADH6 (461395); alcohol dehydrogenase 4: ADH4 (461394).
Aldehyde <=> Fatty acid. Aldehyde + NAD+ + H2O <=> Fatty acid + NADH + H+ (R00631, EC 1.2.1.3). Catalysed by aldehyde dehydrogenase (NAD+): ALDH2 (107967644), ALDH1B1 (464931); aldehyde dehydrogenase family 9 member A1: ALDH9A1 (457478); aldehyde dehydrogenase family 7 member A1: ALDH7A1 (462033).
Fatty acid => omega-Hydroxy fatty acid. Fatty acid + Oxygen + [Reduced NADPH---hemoprotein reductase] <=> omega-Hydroxy fatty acid + [Oxidized NADPH---hemoprotein reductase] + H2O (R01348, EC 1.14.14.80). Catalysed by long-chain fatty acid omega-monooxygenase: CYP2U1 (471267).

Compounds on the reference map, across all species:
CoA; Acetyl-CoA; Aldehyde; Butanoyl-CoA; Palmitoyl-CoA; Fatty acid; Primary alcohol; Acyl-carrier protein; Hexadecanoic acid; Acetoacetyl-CoA; Reduced rubredoxin; Oxidized rubredoxin; Glutarate; Hexadecanal; Glutaryl-CoA; Long-chain fatty acid; 1-Hexadecanol; Crotonoyl-CoA; (S)-3-Hydroxybutanoyl-CoA; Alkane; Lauroyl-CoA; Octanoyl-CoA; Tetradecanoyl-CoA; L-Palmitoylcarnitine; 2-trans-Dodecenoyl-CoA; omega-Hydroxy fatty acid; (R)-3-Hydroxybutanoyl-CoA; alpha-Hydroxy fatty acid; (S)-3-Hydroxyhexadecanoyl-CoA; 3-Oxopalmitoyl-CoA; (S)-3-Hydroxytetradecanoyl-CoA; 3-Oxotetradecanoyl-CoA; (S)-3-Hydroxydodecanoyl-CoA; 3-Oxododecanoyl-CoA; (S)-Hydroxydecanoyl-CoA; 3-Oxodecanoyl-CoA; (S)-3-Hydroxyoctanoyl-CoA; 3-Oxooctanoyl-CoA; (S)-Hydroxyhexanoyl-CoA; 3-Oxohexanoyl-CoA; Hexanoyl-CoA; trans-Hex-2-enoyl-CoA; trans-Hexadec-2-enoyl-CoA; trans-Tetradec-2-enoyl-CoA; Decanoyl-CoA; trans-Dec-2-enoyl-CoA; trans-Oct-2-enoyl-CoA; trans,cis-Lauro-2,6-dienoyl-CoA; cis,cis-3,6-Dodecadienoyl-CoA; Long-chain acyl-[acyl-carrier protein]

Modules complete in this genome:
beta-Oxidation, acyl-CoA synthesis (M00086)
beta-Oxidation (M00087)

Related pathways:
Citrate cycle (TCA cycle); Fatty acid biosynthesis; Fatty acid elongation; Glycerolipid metabolism; Glyoxylate and dicarboxylate metabolism; Butanoate metabolism

References:
Parekh VR et al. N-Alkane oxidation enzymes of a pseudomonad. Appl Environ Microbiol 33:881-4 (1977) PMID:869535
